A KEGG organism pathway
Organism: Onychostoma macrolepis (Eukaryotes > Animals > Fishes > Cypriniformes)
Projected from a reference pathway through KEGG orthologs, so not all of it need apply to this organism.

Reactions
* Phenylpyruvate <=> L-Phenylalanine. L-Phenylalanine + 2-Oxoglutarate <=> Phenylpyruvate + L-Glutamate (R00694, EC 2.6.1.1, 2.6.1.5). Catalysed by tyrosine aminotransferase: tat (131524299); aspartate aminotransferase, cytoplasmic: got1 (131552672), got1l1 (131546349); aspartate aminotransferase, mitochondrial: got2a (131524887), got2b (131544357).
* 3-(4-Hydroxyphenyl)pyruvate <=> L-Tyrosine. L-Tyrosine + 2-Oxoglutarate <=> 3-(4-Hydroxyphenyl)pyruvate + L-Glutamate (R00734, EC 2.6.1.1, 2.6.1.5). Catalysed by tyrosine aminotransferase: tat; aspartate aminotransferase, cytoplasmic: got1, got1l1; aspartate aminotransferase, mitochondrial: got2a, got2b.
* L-Phenylalanine => Phenylpyruvate. L-Phenylalanine + H2O + Oxygen <=> Phenylpyruvate + Ammonia + Hydrogen peroxide (R00689, EC 1.4.3.2). Catalysed by L-amino-acid oxidase: il4i1 (131520712).
* L-Phenylalanine => L-Tyrosine. Tetrahydrobiopterin + L-Phenylalanine + Oxygen <=> Dihydrobiopterin + L-Tyrosine + H2O (R01795, EC 1.14.16.1). Catalysed by phenylalanine-4-hydroxylase: pah (131538893).
* L-Tyrosine => 3-(4-Hydroxyphenyl)pyruvate. L-Tyrosine + H2O + Oxygen <=> 3-(4-Hydroxyphenyl)pyruvate + Ammonia + Hydrogen peroxide (R00729, EC 1.4.3.2). Catalysed by L-amino-acid oxidase: il4i1.

Compounds on the reference map, across all species
Phosphoenolpyruvate; L-Tryptophan; L-Phenylalanine; L-Tyrosine; Anthranilate; 5-Phospho-alpha-D-ribose 1-diphosphate; Phenylpyruvate; 3,4-Dihydroxybenzoate; Chorismate; Prephenate; D-Erythrose 4-phosphate; Quinate; D-Fructose 1,6-bisphosphate; L-Aspartate 4-semialdehyde; Indole; Shikimate; 3-Hydroxybenzoate; L-Arogenate; 3-Dehydroquinate; D-Fructose 1-phosphate; 3-(4-Hydroxyphenyl)pyruvate; 5-O-(1-Carboxyvinyl)-3-phosphoshikimate; 1-(2-Carboxyphenylamino)-1-deoxy-D-ribulose 5-phosphate; 3-Dehydroshikimate; Shikimate 3-phosphate; Indoleglycerol phosphate; N-(5-Phospho-D-ribosyl)anthranilate; 2-Dehydro-3-deoxy-D-arabino-heptonate 7-phosphate; 6-Deoxy-5-ketofructose 1-phosphate; 2-Amino-3,7-dideoxy-D-threo-hept-6-ulosonic acid; L-Homophenylalanine; 2-Oxo-4-phenylbutyric acid; 2-Benzylmalic acid; 3-Benzylmalic acid; (4R,5R)-4,5-Dihydroxycyclohexa-1(6),2-diene-1-carboxylate

This pathway is Phenylalanine, tyrosine and tryptophan biosynthesis - Onychostoma macrolepis.
KEGG pathway omc00400
Class: Metabolism > Amino acid metabolism

Related pathways
* Glycolysis / Gluconeogenesis; Pentose phosphate pathway; Ubiquinone and other terpenoid-quinone biosynthesis; Tyrosine metabolism; Phenylalanine metabolism; Tryptophan metabolism; Folate biosynthesis
